Pentose and glucuronate interconversions in Erysipelatoclostridium ramosum ERR2221239
Subsystem of AGORA2 Erysipelatoclostridium ramosum ERR2221239, a genome-scale metabolic model of Erysipelatoclostridium ramosum ERR2221239, version 2.01. It holds 5 reactions and 9 genes.

1. L-arabinitol:NADP oxidoreductase (ABTOXy), EC 1.1.1.21
   L-arabinitol + Nicotinamide adenine dinucleotide phosphate <=> L-arabinose + proton + Nicotinamide adenine dinucleotide phosphate - reduced  (cytosol)
   Genes: ERR2221239.contigs.RAST.CDS.3072 or ERR2221239.contigs.RAST.CDS.1348 or ERR2221239.contigs.RAST.CDS.3044 or ERR2221239.contigs.RAST.CDS.3047

2. D-mannonate hydrolyase (MNNH), EC 4.2.1.8
   D-Mannonate => 2-Dehydro-3-deoxy-D-gluconate + Water  (cytosol)
   Genes: ERR2221239.contigs.RAST.CDS.1300

3. 2-dehydro-3-deoxygluconokinase (DDGLK), EC 2.7.1.178, 2.7.1.45
   2-Dehydro-3-deoxy-D-gluconate + ATP => 2-Dehydro-3-deoxy-D-gluconate 6-phosphate + ADP + proton  (cytosol)
   Genes: ERR2221239.contigs.RAST.CDS.1510 or ERR2221239.contigs.RAST.CDS.2076

4. Rhamnulokinase (RMK2), EC 2.7.1.5
   ATP + L-xylulose <=> ADP + proton + L-Xylulose 1-phosphate  (cytosol)
   Genes: ERR2221239.contigs.RAST.CDS.1630

5. UDPglucoseNAD+ oxidoreductase (UDPGDr), EC 1.1.1.22
   Water + 2 Nicotinamide adenine dinucleotide + UDPglucose <=> 3 proton + 2 Nicotinamide adenine dinucleotide - reduced + UDP-D-glucuronate  (cytosol)
   Genes: ERR2221239.contigs.RAST.CDS.395